Organism: Aegilops tauschii
Source: MapMan bin assignment (PLAZA 5.0)

Genes assigned to this bin (1):
- AET5Gv20355200

MapMan bin: Amino acid metabolism > biosynthesis > pyruvate family > pyruvate-derived amino acids > leucine > 2-isopropylmalate synthase
Identifier: 4.1.3.2.5.1
Parent bin: Amino acid metabolism > biosynthesis > pyruvate family > pyruvate-derived amino acids > leucine
